L-histidine biosynthesis in Pandoraea thiooxydans

Class: Amino-acid biosynthesis. Proteins placed by automatic annotation (unreviewed entries).

Sub-pathway: L-histidine from 5-phospho-alpha-D-ribose 1-diphosphate
Step 1 of 9: ATP phosphoribosyltransferase (EC 2.4.2.17). Genes: hisG (ABW99_18385, A0A0G3EXC8)
  1-(5-phospho-beta-D-ribosyl)-ATP + diphosphate = 5-phospho-alpha-D-ribose 1-diphosphate + ATP [RHEA:18473]
Step 2 of 9: phosphoribosyl-ATP diphosphatase (EC 3.6.1.31). Genes: hisE (ABW99_18430, A0A0G3EWZ1)
  1-(5-phospho-beta-D-ribosyl)-ATP + H2O = 1-(5-phospho-beta-D-ribosyl)-5'-AMP + diphosphate + H(+) [RHEA:22828]
Step 3 of 9: phosphoribosyl-AMP cyclohydrolase (EC 3.5.4.19); phosphoribosyl-ATP diphosphatase (EC 3.6.1.31). Genes: hisI (ABW99_18425, A0A0G3EYV3)
  1-(5-phospho-beta-D-ribosyl)-5'-AMP + H2O = 1-(5-phospho-beta-D-ribosyl)-5-[(5-phospho-beta-D-ribosylamino)methylideneamino]imidazole-4-carboxamide [RHEA:20049]
  1-(5-phospho-beta-D-ribosyl)-ATP + H2O = 1-(5-phospho-beta-D-ribosyl)-5'-AMP + diphosphate + H(+) [RHEA:22828]
Step 4 of 9: 1-(5-phosphoribosyl)-5-[(5-phosphoribosylamino)methylideneamino]imidazole-4-carboxamide isomerase (EC 5.3.1.16). Genes: hisA (ABW99_18415, A0A0G3EV75)
  1-(5-phospho-beta-D-ribosyl)-5-[(5-phospho-beta-D-ribosylamino)methylideneamino]imidazole-4-carboxamide = 5-[(5-phospho-1-deoxy-D-ribulos-1-ylimino)methylamino]-1-(5-phospho-beta-D-ribosyl)imidazole-4-carboxamide [RHEA:15469]
Step 5 of 9: imidazole glycerol-phosphate synthase (EC 4.3.2.10). Genes: hisF (ABW99_18420, A0A0G3ESI2)
  5-[(5-phospho-1-deoxy-D-ribulos-1-ylimino)methylamino]-1-(5-phospho-beta-D-ribosyl)imidazole-4-carboxamide + L-glutamine = D-erythro-1-(imidazol-4-yl)glycerol 3-phosphate + 5-amino-1-(5-phospho-beta-D-ribosyl)imidazole-4-carboxamide + L-glutamate + H(+) [RHEA:24793]
Step 5 of 9: imidazole glycerol-phosphate synthase (EC 4.3.2.10); glutaminase (EC 3.5.1.2). Genes: hisH (ABW99_18410, A0A0G3ES75)
  5-[(5-phospho-1-deoxy-D-ribulos-1-ylimino)methylamino]-1-(5-phospho-beta-D-ribosyl)imidazole-4-carboxamide + L-glutamine = D-erythro-1-(imidazol-4-yl)glycerol 3-phosphate + 5-amino-1-(5-phospho-beta-D-ribosyl)imidazole-4-carboxamide + L-glutamate + H(+) [RHEA:24793]
  L-glutamine + H2O = L-glutamate + NH4(+) [RHEA:15889]
Step 6 of 9: imidazoleglycerol-phosphate dehydratase (EC 4.2.1.19). Genes: hisB (ABW99_18400, A0A0G3EWY7)
  D-erythro-1-(imidazol-4-yl)glycerol 3-phosphate = 3-(imidazol-4-yl)-2-oxopropyl phosphate + H2O [RHEA:11040]
Step 7 of 9: histidinol-phosphate transaminase (EC 2.6.1.9). Genes: hisC (ABW99_06710, A0A0G3EPL9), hisC (ABW99_10065, A0A0G3ER69), hisC (ABW99_18395, A0A0G3EYU8)
  L-histidinol phosphate + 2-oxoglutarate = 3-(imidazol-4-yl)-2-oxopropyl phosphate + L-glutamate [RHEA:23744]
Step 8 of 9: histidinol-phosphatase (EC 3.1.3.15). Genes: ABW99_02530 (A0A0G3EPK1)
  L-histidinol phosphate + H2O = L-histidinol + phosphate [RHEA:14465]
Step 9 of 9: histidinol dehydrogenase (EC 1.1.1.23). Genes: hisD (ABW99_18390, A0A0G3ESH8)
  L-histidinol + 2 NAD(+) + H2O = L-histidine + 2 NADH + 3 H(+) [RHEA:20641]

Not placed at a step:
Other members. Genes: hisZ (ABW99_03385, A0A0G3EN65)
